# Protein biosynthesis > organelle machinery > plastidial ribosome biogenesis > large ribosomal subunit proteome > component bL9c

Organism: Spirodela polyrhiza
Source: MapMan bin assignment (MapMan store resource 545)

Genes assigned to this bin (1):
- spipo17g0044700

Identifier: 17.6.2.2.7
Parent bin: Protein biosynthesis > organelle machinery > plastidial ribosome biogenesis > large ribosomal subunit proteome
